A KEGG organism pathway
Organism: Streptomyces phaeoluteigriseus (Prokaryotes > Bacteria > Actinomycetota > Streptomyces)
Projected from a reference pathway through KEGG orthologs, so not all of it need apply to this organism.

[Reaction sequence 1]
1) L-Aspartate => 4-Phospho-L-aspartate. ATP + L-Aspartate <=> ADP + 4-Phospho-L-aspartate (R00480, EC 2.7.2.4). Catalysed by aspartate kinase: NFX46_01420.
2) 4-Phospho-L-aspartate => L-Aspartate 4-semialdehyde. L-Aspartate 4-semialdehyde + Orthophosphate + NADP+ <=> 4-Phospho-L-aspartate + NADPH + H+ (R02291, EC 1.2.1.11). Catalysed by aspartate-semialdehyde dehydrogenase: NFX46_34195, NFX46_01425.
3) L-Aspartate 4-semialdehyde => (2S,4S)-4-Hydroxy-2,3,4,5-tetrahydrodipicolinate. L-Aspartate 4-semialdehyde + Pyruvate <=> (2S,4S)-4-Hydroxy-2,3,4,5-tetrahydrodipicolinate + H2O (R10147, EC 4.3.3.7). Catalysed by 4-hydroxy-tetrahydrodipicolinate synthase: NFX46_30115, dapA (NFX46_30225), dapA (NFX46_08550).
4) (2S,4S)-4-Hydroxy-2,3,4,5-tetrahydrodipicolinate => 2,3,4,5-Tetrahydrodipicolinate. 2,3,4,5-Tetrahydrodipicolinate + NAD+ + H2O <=> (2S,4S)-4-Hydroxy-2,3,4,5-tetrahydrodipicolinate + NADH + H+ (R04198, EC 1.17.1.8). Catalysed by 4-hydroxy-tetrahydrodipicolinate reductase: dapB (NFX46_08525). Alternatively: 2,3,4,5-Tetrahydrodipicolinate + NADP+ + H2O <=> (2S,4S)-4-Hydroxy-2,3,4,5-tetrahydrodipicolinate + NADPH + H+ (R04199, EC 1.17.1.8). Catalysed by 4-hydroxy-tetrahydrodipicolinate reductase: dapB.
5) 2,3,4,5-Tetrahydrodipicolinate => N-Succinyl-2-L-amino-6-oxoheptanedioate. Succinyl-CoA + 2,3,4,5-Tetrahydrodipicolinate + H2O <=> CoA + N-Succinyl-2-L-amino-6-oxoheptanedioate (R04365, EC 2.3.1.117). Catalysed by 2,3,4,5-tetrahydropyridine-2,6-dicarboxylate N-succinyltransferase: dapD (NFX46_30230).
6) N-Succinyl-2-L-amino-6-oxoheptanedioate <=> N-Succinyl-LL-2,6-diaminoheptanedioate. N-Succinyl-LL-2,6-diaminoheptanedioate + 2-Oxoglutarate <=> N-Succinyl-2-L-amino-6-oxoheptanedioate + L-Glutamate (R04475, EC 2.6.1.17). Catalysed by acetylornithine/N-succinyldiaminopimelate aminotransferase: NFX46_28405; N-succinyldiaminopimelate aminotransferase: NFX46_01210.
7) N-Succinyl-LL-2,6-diaminoheptanedioate => LL-2,6-Diaminoheptanedioate. N-Succinyl-LL-2,6-diaminoheptanedioate + H2O <=> Succinate + LL-2,6-Diaminoheptanedioate (R02734, EC 3.5.1.18). Catalysed by succinyl-diaminopimelate desuccinylase: dapE (NFX46_05685).
8) LL-2,6-Diaminoheptanedioate <=> meso-2,6-Diaminoheptanedioate (R02735, EC 5.1.1.7). Catalysed by diaminopimelate epimerase: dapF (NFX46_08825).
9) meso-2,6-Diaminoheptanedioate => L-Lysine. meso-2,6-Diaminoheptanedioate <=> L-Lysine + CO2 (R00451, EC 4.1.1.20). Catalysed by diaminopimelate decarboxylase: NFX46_00965, lysA (NFX46_06635).

[Further reactions]
  2-Oxoadipate <=> L-2-Aminoadipate. L-2-Aminoadipate + 2-Oxoglutarate <=> 2-Oxoadipate + L-Glutamate (R01939, EC 2.6.1.39). Catalysed by 2-aminoadipate transaminase: NFX46_02805.
  N6-(L-1,3-Dicarboxypropyl)-L-lysine <=> L-Lysine. N6-(L-1,3-Dicarboxypropyl)-L-lysine + NAD+ + H2O <=> L-Lysine + 2-Oxoglutarate + NADH + H+ (R00715, EC 1.5.1.7). Catalysed by saccharopine dehydrogenase (NAD+, L-lysine forming): NFX46_11815.
  meso-2,6-Diaminoheptanedioate => UDP-N-acetylmuramoyl-L-alanyl-gamma-D-glutamyl-meso-2,6-diaminopimelate. ATP + UDP-N-acetylmuramoyl-L-alanyl-D-glutamate + meso-2,6-Diaminoheptanedioate <=> ADP + Orthophosphate + UDP-N-acetylmuramoyl-L-alanyl-gamma-D-glutamyl-meso-2,6-diaminopimelate (R02788, EC 6.3.2.13). Catalysed by UDP-N-acetylmuramoyl-L-alanyl-D-glutamate--2,6-diaminopimelate ligase: NFX46_31225.
  UDP-N-acetylmuramoyl-L-alanyl-gamma-D-glutamyl-meso-2,6-diaminopimelate => UDP-N-acetylmuramoyl-L-alanyl-D-glutamyl-6-carboxy-L-lysyl-D-alanyl-D-alanine. ATP + UDP-N-acetylmuramoyl-L-alanyl-gamma-D-glutamyl-meso-2,6-diaminopimelate + D-Alanyl-D-alanine <=> ADP + Orthophosphate + UDP-N-acetylmuramoyl-L-alanyl-D-glutamyl-6-carboxy-L-lysyl-D-alanyl-D-alanine (R04617, EC 6.3.2.10). Catalysed by UDP-N-acetylmuramoyl-tripeptide--D-alanyl-D-alanine ligase: NFX46_31220.
  L-Homoserine <=> L-Aspartate 4-semialdehyde. L-Homoserine + NAD+ <=> L-Aspartate 4-semialdehyde + NADH + H+ (R01773, EC 1.1.1.3). Catalysed by homoserine dehydrogenase: NFX46_06640.
  L-Homoserine <=> L-Aspartate 4-semialdehyde. L-Homoserine + NADP+ <=> L-Aspartate 4-semialdehyde + NADPH + H+ (R01775, EC 1.1.1.3). Catalysed by homoserine dehydrogenase: NFX46_06640.

The pathway described above: Lysine biosynthesis - Streptomyces phaeoluteigriseus
KEGG pathway sphw00300
Class: Metabolism > Amino acid metabolism

[Modules complete in this genome]
  Lysine biosynthesis, succinyl-DAP pathway, aspartate => lysine (M00016)
